# RNA processing > organelle machinery > pre-mRNA splicing > mitochondrial RNA splicing > splicing factor (RUG3)

Organism: Eucalyptus grandis
Source: MapMan bin assignment (PLAZA 5.0)

Genes assigned to this bin (1):
- LOC104425175 (RCC1 domain-containing protein RUG3, mitochondrial)

Identifier: 16.11.4.2.2
Parent bin: RNA processing > organelle machinery > pre-mRNA splicing > mitochondrial RNA splicing
